Biotin biosynthesis in Ehrlichia chaffeensis str. Arkansas

Class: Cofactor biosynthesis. Proteins placed by automatic annotation (unreviewed entries).

Sub-pathway: 7,8-diaminononanoate from 8-amino-7-oxononanoate (SAM route)
Step 1 of 1: adenosylmethionine--8-amino-7-oxononanoate transaminase (EC 2.6.1.62). Genes: bioA (ECH_0666, Q2GGF9)
  (8S)-8-amino-7-oxononanoate + S-adenosyl-L-methionine = S-adenosyl-4-methylsulfanyl-2-oxobutanoate + (7R,8S)-7,8-diammoniononanoate [RHEA:16861]

Sub-pathway: biotin from 7,8-diaminononanoate
Step 1 of 2: dethiobiotin synthase (EC 6.3.3.3). Genes: bioD (ECH_1110, Q2GF89)
  (7R,8S)-7,8-diammoniononanoate + CO2 + ATP = (4R,5S)-dethiobiotin + ADP + phosphate + 3 H(+) [RHEA:15805]
